L-proline biosynthesis in Cereibacter changlensis JA139

Class: Amino-acid biosynthesis. Proteins placed by automatic annotation (unreviewed entries).

Sub-pathway: L-glutamate 5-semialdehyde from L-glutamate
Step 1 of 2: glutamate 5-kinase (EC 2.7.2.11). Genes: proB (C5F48_16350, A0A2T4JRV0)
  L-glutamate + ATP = L-glutamyl 5-phosphate + ADP [RHEA:14877]
Step 2 of 2: glutamate-5-semialdehyde dehydrogenase (EC 1.2.1.41). Genes: proA (C5F48_16355, A0A2T4JSA0)
  L-glutamate 5-semialdehyde + phosphate + NADP(+) = L-glutamyl 5-phosphate + NADPH + H(+) [RHEA:19541]

Sub-pathway: L-proline from L-glutamate 5-semialdehyde
Step 1 of 1: pyrroline-5-carboxylate reductase (EC 1.5.1.2). Genes: proC (C5F48_12920, A0A2T4JTU1), proC (C5F48_03285, A0A2T4JZA2)
  L-proline + NADP(+) = (S)-1-pyrroline-5-carboxylate + NADPH + 2 H(+) [RHEA:14109]
  L-proline + NAD(+) = (S)-1-pyrroline-5-carboxylate + NADH + 2 H(+) [RHEA:14105]
